# Chlorocyclohexane and chlorobenzene degradation - Kutzneria buriramensis
KEGG pathway kbr00361
Organism: Kutzneria buriramensis (Prokaryotes > Bacteria > Actinomycetota > Kutzneria)
Projected from a reference pathway through KEGG orthologs, so not all of it need apply to this organism.
Only part of this genome's gene assignments is listed here.
Class: Metabolism > Xenobiotics biodegradation and metabolism

## Reactions
* 1,3,4,6-Tetrachloro-1,4-cyclohexadiene => 2,4,5-Trichloro-2,5-cyclohexadiene-1-ol. 1,3,4,6-Tetrachloro-1,4-cyclohexadiene + H2O <=> 2,4,5-Trichloro-2,5-cyclohexadiene-1-ol + Hydrochloric acid (R05369, EC 3.8.1.5). Catalysed by haloalkane dehalogenase: Q4V65_00705.
* 2,4,5-Trichloro-2,5-cyclohexadiene-1-ol => 2,5-Dichloro-2,5-cyclohexadiene-1,4-diol. 2,4,5-Trichloro-2,5-cyclohexadiene-1-ol + H2O <=> 2,5-Dichloro-2,5-cyclohexadiene-1,4-diol + Hydrochloric acid (R05370, EC 3.8.1.5). Catalysed by haloalkane dehalogenase: Q4V65_00705.
* 2,5-Dichloro-carboxymethylenebut-2-en-4-olide => 2,5-Dichloro-4-oxohex-2-enedioate. 2,5-Dichloro-carboxymethylenebut-2-en-4-olide + H2O <=> 2,5-Dichloro-4-oxohex-2-enedioate (R06835, EC 3.1.1.45). Catalysed by carboxymethylenebutenolidase: Q4V65_07090.
* cis-2-Chloro-4-carboxymethylenebut-2-en-1,4-olide => 2-Chloromaleylacetate. cis-2-Chloro-4-carboxymethylenebut-2-en-1,4-olide + H2O <=> 2-Chloromaleylacetate (R05511, EC 3.1.1.45). Catalysed by carboxymethylenebutenolidase: Q4V65_07090.
* trans-4-Carboxymethylenebut-2-en-4-olide => 2-Maleylacetate. trans-4-Carboxymethylenebut-2-en-4-olide + H2O <=> 2-Maleylacetate (R06838, EC 3.1.1.45). Catalysed by carboxymethylenebutenolidase: Q4V65_07090.
* cis-4-Carboxymethylenebut-2-en-4-olide => 2-Maleylacetate. cis-4-Carboxymethylenebut-2-en-4-olide + H2O <=> 2-Maleylacetate (R03893, EC 3.1.1.45). Catalysed by carboxymethylenebutenolidase: Q4V65_07090.
* Protoanemonin => cis-Acetylacrylate. Protoanemonin + H2O <=> cis-Acetylacrylate (R05510, EC 3.1.1.45). Catalysed by carboxymethylenebutenolidase: Q4V65_07090.
* beta-1,2,3,4,5,6-Hexachlorocyclohexane => beta-2,3,4,5,6-Pentachlorocyclohexanol. beta-1,2,3,4,5,6-Hexachlorocyclohexane + H2O <=> beta-2,3,4,5,6-Pentachlorocyclohexanol + Hydrochloric acid (R07669, EC 3.8.1.5). Catalysed by haloalkane dehalogenase: Q4V65_00705.
* beta-2,3,4,5,6-Pentachlorocyclohexanol => beta-2,3,5,6-Tetrachloro-1,4-cyclohexanediol. beta-2,3,4,5,6-Pentachlorocyclohexanol + H2O <=> beta-2,3,5,6-Tetrachloro-1,4-cyclohexanediol + Hydrochloric acid (R07670, EC 3.8.1.5). Catalysed by haloalkane dehalogenase: Q4V65_00705.
* 2,3,5-Trichlorodienelactone => 2,3,5-Trichloromaleylacetate. 2,3,5-Trichlorodienelactone + H2O <=> 2,3,5-Trichloromaleylacetate (R09136, EC 3.1.1.45). Catalysed by carboxymethylenebutenolidase: Q4V65_07090.
